Oxidative phosphorylation - Bos javanicus (banteng)
KEGG pathway bjv00190
Organism: Bos javanicus (banteng) (Eukaryotes > Animals > Mammals > Artiodactyla)
Genes are placed on KEGG's reference pathway by orthology. The organism may not use every step.
Only part of this genome's gene assignments is listed here.
Class: Metabolism > Energy metabolism

Reactions:
* Succinate + Quinone => Fumarate + Hydroquinone. Quinone + Succinate <=> Hydroquinone + Fumarate (R02164, EC 1.3.5.1). Catalysed by succinate dehydrogenase (ubiquinone) cytochrome b560 subunit: SDHC (133237994), 133258534.
* Ubiquinone + NADH + H+ => Ubiquinol + NAD+. Ubiquinone + NADH + H+ + 4 H+ <=> Ubiquinol + NAD+ + 4 H+ (R11945, EC 7.1.1.2). Catalysed by NADH-ubiquinone oxidoreductase chain 1: ND1 (7901820); NADH-ubiquinone oxidoreductase chain 3: ND3 (7901814); NADH-ubiquinone oxidoreductase chain 4: ND4 (7901816); NADH-ubiquinone oxidoreductase chain 4L: ND4L (7901815); NADH-ubiquinone oxidoreductase chain 6: ND6 (7901818); NADH dehydrogenase (ubiquinone) Fe-S protein 1: NDUFS1 (133227662); NADH dehydrogenase (ubiquinone) Fe-S protein 8: NDUFS8 (133241556); NADH dehydrogenase (ubiquinone) flavoprotein 1: NDUFV1 (133241546); NADH dehydrogenase (ubiquinone) flavoprotein 2: NDUFV2 (133237645), 133249858.

Other genes on the map:
* CYTB (7901819): ubiquinol-cytochrome c reductase cytochrome b subunit [K00412]
* 133260128: ubiquinol-cytochrome c reductase cytochrome c1 subunit [K00413]
* 133244656: ubiquinol-cytochrome c reductase subunit 6 [K00416]
* 133251253: ubiquinol-cytochrome c reductase subunit 8 [K00418]
* 133229064: ubiquinol-cytochrome c reductase subunit 9 [K00419]
* ATP4A (133229422): H+/K+-exchanging ATPase subunit alpha [K01542; EC 7.2.2.19]
* ATP4B (133258653): H+/K+-exchanging ATPase subunit beta [K01543; EC 7.2.2.19]
* ATP12A (133258450): non-gastric H+/K+-exchanging ATPase [K01544; EC 7.2.2.19]
* ATP8 (7901811): F-type H+-transporting ATPase subunit 8 [K02125]
* ATP6 (7901812): F-type H+-transporting ATPase subunit a [K02126]
* 133231026: F-type H+-transporting ATPase subunit b [K02127]
* ATP5PB (133244112): F-type H+-transporting ATPase subunit b [K02127]
* ATP5MC1 (133232272): F-type H+-transporting ATPase subunit c [K02128]
* ATP5MC2 (133247291): F-type H+-transporting ATPase subunit c [K02128]
* 133247501: F-type H+-transporting ATPase subunit c [K02128]
* ATP5MC3 (133258345): F-type H+-transporting ATPase subunit c [K02128]
* 133246822: F-type H+-transporting ATPase subunit e [K02129]
* 133233459: F-type H+-transporting ATPase subunit f [K02130]
* ATP5MF (133238730): F-type H+-transporting ATPase subunit f [K02130]
* ATP5F1A (133237695): F-type H+-transporting ATPase subunit alpha [K02132]
* 133247622: F-type H+-transporting ATPase subunit alpha [K02132]
* ATP5F1B (133247689): F-type H+-transporting ATPase subunit beta [K02133; EC 7.1.2.2]
* ATP5F1D (133251196): F-type H+-transporting ATPase subunit delta [K02134]
* ATP5F1E (133259471): F-type H+-transporting ATPase subunit epsilon [K02135]
* ATP5F1C (133258968): F-type H+-transporting ATPase subunit gamma [K02136]
* ATP5PO (133241157): F-type H+-transporting ATPase subunit O [K02137]
* ATP5PD (133232893): F-type H+-transporting ATPase subunit d [K02138]
* 133243415: F-type H+-transporting ATPase subunit g [K02140]
* ATP5MG (133261816): F-type H+-transporting ATPase subunit g [K02140]
* 133259226: V-type H+-transporting ATPase subunit H [K02144]
* ATP6V1H (133260421): V-type H+-transporting ATPase subunit H [K02144]
* ATP6V0D1 (133230321): V-type H+-transporting ATPase subunit d [K02146]
* ATP6V0D2 (133260759): V-type H+-transporting ATPase subunit d [K02146]
* ATP6V1B2 (133252854): V-type H+-transporting ATPase subunit B [K02147]
* ATP6V1B1 (133256845): V-type H+-transporting ATPase subunit B [K02147]
* ATP6V1C2 (133257447): V-type H+-transporting ATPase subunit C [K02148]
* ATP6V1C1 (133260650): V-type H+-transporting ATPase subunit C [K02148]
* ATP6V1D (133254855): V-type H+-transporting ATPase subunit D [K02149]
* ATP6V1E1 (133248348): V-type H+-transporting ATPase subunit E [K02150]
* ATP6V1E2 (133256967): V-type H+-transporting ATPase subunit E [K02150]
* ATP6V1F (133246398): V-type H+-transporting ATPase subunit F [K02151]
* ATP6V1G2 (133236912): V-type H+-transporting ATPase subunit G [K02152]
* ATP6V1G1 (133253202): V-type H+-transporting ATPase subunit G [K02152]
* ATP6V0E1 (133233430): V-type H+-transporting ATPase subunit e [K02153]
* ATP6V0E2 (133246627): V-type H+-transporting ATPase subunit e [K02153]
* ATP6V0A2 (133228755): V-type H+-transporting ATPase subunit a [K02154]
* ATP6V0A1 (133232455): V-type H+-transporting ATPase subunit a [K02154]
* TCIRG1 (133241553): V-type H+-transporting ATPase subunit a [K02154]
* ATP6V0A4 (133246475): V-type H+-transporting ATPase subunit a [K02154]
* COX1 (7901809): cytochrome c oxidase subunit 1 [K02256; EC 7.1.1.9]
* 133232122: heme o synthase [K02257; EC 2.5.1.141]
* 133231636: cytochrome c oxidase assembly protein subunit 11 [K02258]
* COX3 (7901813): cytochrome c oxidase subunit 3 [K02262]
* 133234369: cytochrome c oxidase subunit 5a [K02264]
* 133235492: cytochrome c oxidase subunit 5b [K02265]
* 133260159: cytochrome c oxidase subunit 6c [K02268]
* 133243418: cytochrome c oxidase subunit 7A2, mitochondrial [K02270]
* 133254424: cytochrome c oxidase subunit 7A2, mitochondrial-like [K02270]
* 133241396: cytochrome c oxidase subunit 8 [K02273]
* ATP6V0B (133244691): V-type H+-transporting ATPase 21kDa proteolipid subunit [K03661]
* NDUFS5 (133244799): NADH dehydrogenase (ubiquinone) Fe-S protein 5 [K03938]
* NDUFS6 (133233789): NADH dehydrogenase (ubiquinone) Fe-S protein 6 [K03939]
* NDUFA2 (133251368): NADH dehydrogenase (ubiquinone) 1 alpha subcomplex subunit 2 [K03946]
* 133252830: NADH dehydrogenase (ubiquinone) 1 alpha subcomplex subunit 2 [K03946]
* 133248622: NADH dehydrogenase (ubiquinone) 1 alpha subcomplex subunit 3 [K03947]
* NDUFA5 (133246359): NADH dehydrogenase (ubiquinone) 1 alpha subcomplex subunit 5 [K03949]
* NDUFA8 (133257499): NADH dehydrogenase (ubiquinone) 1 alpha subcomplex subunit 8 [K03952]
* NDUFA9 (133248283): NADH dehydrogenase (ubiquinone) 1 alpha subcomplex subunit 9 [K03953]
* 133235372: NADH dehydrogenase (ubiquinone) 1 alpha/beta subcomplex 1, acyl-carrier protein [K03955]
* NDUFAB1 (133238392): NADH dehydrogenase (ubiquinone) 1 alpha/beta subcomplex 1, acyl-carrier protein [K03955]
* NDUFB2 (133246506): NADH dehydrogenase (ubiquinone) 1 beta subcomplex subunit 2 [K03958]
* 133259419: NADH dehydrogenase (ubiquinone) 1 beta subcomplex subunit 2 [K03958]
* 133251279: NADH dehydrogenase (ubiquinone) 1 beta subcomplex subunit 3 [K03959]
* NDUFB5 (133246699): NADH dehydrogenase (ubiquinone) 1 beta subcomplex subunit 5 [K03961]
* NDUFB8 (133239292): NADH dehydrogenase (ubiquinone) 1 beta subcomplex subunit 8 [K03964]
* 133243428: NADH dehydrogenase (ubiquinone) 1 beta subcomplex subunit 8 [K03964]
* NDUFB10 (133238101): NADH dehydrogenase (ubiquinone) 1 beta subcomplex subunit 10 [K03966]
* NDUFC2 (133241082): NADH dehydrogenase (ubiquinone) 1 subunit C2 [K03968]
* NDUFB11 (133243247): NADH dehydrogenase (ubiquinone) 1 beta subcomplex subunit 11 [K11351]
* NDUFA12 (133247241): NADH dehydrogenase (ubiquinone) 1 alpha subcomplex subunit 12 [K11352]
* NDUFA13 (133250338): NADH dehydrogenase (ubiquinone) 1 alpha subcomplex subunit 13 [K11353]

Modules complete in this genome:
* Cytochrome bc1 complex respiratory unit (M00151)
* V-type ATPase, eukaryotes (M00160)
